Glycerol degradation via glycerol kinase pathway in Edaphobacter modestus

Class: Polyol metabolism. Proteins placed by automatic annotation (unreviewed entries).

Sub-pathway: sn-glycerol 3-phosphate from glycerol
Step 1 of 1: glycerol kinase (EC 2.7.1.30). Genes: glpK (BDD14_3496, A0A4Q7YX11)
  glycerol + ATP = sn-glycerol 3-phosphate + ADP + H(+) [RHEA:21644]
